Adenosylcobalamin biosynthesis in Microvirga lupini

Class: Cofactor biosynthesis. Proteins placed by automatic annotation (unreviewed entries).

Sub-pathway: cob(II)yrinate a,c-diamide from precorrin-2 (aerobic route)
Step 9 of 10: hydrogenobyrinic acid a,c-diamide synthase (glutamine-hydrolyzing) (EC 6.3.5.9). Genes: cobB (FHR70_003819, A0A7W4VP32)
  hydrogenobyrinate + 2 L-glutamine + 2 ATP + 2 H2O = hydrogenobyrinate a,c-diamide + 2 L-glutamate + 2 ADP + 2 phosphate + 2 H(+) [RHEA:12544]

Sub-pathway: cob(II)yrinate a,c-diamide from sirohydrochlorin (anaerobic route)
Step 6 of 10: cobalt-precorrin-5B (C(1))-methyltransferase (EC 2.1.1.195). Genes: cbiD (FHR70_003817, A0A7W4VPM8)
  Co-precorrin-5B + S-adenosyl-L-methionine = Co-precorrin-6A + S-adenosyl-L-homocysteine [RHEA:26285]

Sub-pathway: adenosylcobalamin from cob(II)yrinate a,c-diamide
Step 2 of 7: corrinoid adenosyltransferase (EC 2.5.1.17). Genes: FHR70_003534 (A0A7W4YYW6)
  2 cob(II)yrinate a,c diamide + reduced [electron-transfer flavoprotein] + 2 ATP = 2 adenosylcob(III)yrinate a,c-diamide + 2 triphosphate + oxidized [electron-transfer flavoprotein] + 3 H(+) [RHEA:11528]
  2 cob(II)alamin + reduced [electron-transfer flavoprotein] + 2 ATP = 2 adenosylcob(III)alamin + 2 triphosphate + oxidized [electron-transfer flavoprotein] + 3 H(+) [RHEA:28671]
Step 2 of 7: corrinoid adenosyltransferase (EC 2.5.1.17). Genes: FHR70_003804 (A0A7W4VP21)
  2 cob(II)alamin + reduced [electron-transfer flavoprotein] + 2 ATP = 2 adenosylcob(III)alamin + 2 triphosphate + oxidized [electron-transfer flavoprotein] + 3 H(+) [RHEA:28671]
  2 cob(II)yrinate a,c diamide + reduced [electron-transfer flavoprotein] + 2 ATP = 2 adenosylcob(III)yrinate a,c-diamide + 2 triphosphate + oxidized [electron-transfer flavoprotein] + 3 H(+) [RHEA:11528]
Step 5 of 7: adenosylcobinamide-phosphate guanylyltransferase (EC 2.7.7.62); adenosylcobinamide kinase (EC 2.7.1.156). Genes: FHR70_004770 (A0A7W4Z047)
  adenosylcob(III)inamide phosphate + GTP + H(+) = adenosylcob(III)inamide-GDP + diphosphate [RHEA:22712]
  adenosylcob(III)inamide + ATP = adenosylcob(III)inamide phosphate + ADP + H(+) [RHEA:15769]
  adenosylcob(III)inamide + GTP = adenosylcob(III)inamide phosphate + GDP + H(+) [RHEA:15765]
Step 7 of 7: adenosylcobinamide-GDP ribazoletransferase (EC 2.7.8.26). Genes: cobS (FHR70_001599, A0A7W4YVM6)
  alpha-ribazole + adenosylcob(III)inamide-GDP = adenosylcob(III)alamin + GMP + H(+) [RHEA:16049]
  alpha-ribazole 5'-phosphate + adenosylcob(III)inamide-GDP = adenosylcob(III)alamin 5'-phosphate + GMP + H(+) [RHEA:23560]

Not placed at a step:
Member: threonine-phosphate decarboxylase (EC 4.1.1.81). Genes: FHR70_003801 (A0A7W4VPR9)
  O-phospho-L-threonine + H(+) = (R)-1-aminopropan-2-yl phosphate + CO2 [RHEA:11492]
Other members. Genes: FHR70_003810 (A0A7W4VP16), FHR70_003811 (A0A7W4VP18), FHR70_003813 (A0A7W4VP43), FHR70_003814 (A0A7W4VP61), FHR70_003812 (A0A7W4VPA2), cobD (FHR70_003802, A0A7W4VPL4), FHR70_003816 (A0A7W4VPT0), cobQ (FHR70_003803, A0A7W4VPW3)
